# Synaptic vesicle cycle - Sorex fumeus (smoky shrew)
KEGG pathway sfum04721
Organism: Sorex fumeus (smoky shrew) (Eukaryotes > Animals > Mammals > Eulipotyphla)
Projected from a reference pathway through KEGG orthologs, so not all of it need apply to this organism.
Class: Organismal Systems > Nervous system

[Interactions and regulation (reference wiring, genes placed by orthology)]
  CLTA group (CLTA, CLTB, CLTCL1, CLTC) binds AP2A2 group (AP2A2, AP2A1, AP2B1, AP2M1, AP2S1).
  RAB3A binds RIMS1.
  STXBP1 binds STX1A group (STX1A, STX2, STX3, STX1B).
  STX1A group binds SNAP25.
  Calcium cation binds SYT1.

[Genes]
  DNM3 (130016654): (RefSeq) dynamin-3 isoform X1 [K01528; EC 3.6.5.5]
  DNM1 (130018012): (RefSeq) dynamin-1 isoform X1 [K01528; EC 3.6.5.5]
  ATP6V1H (130019141): V-type H+-transporting ATPase subunit H [K02144]
  ATP6V1A (130018538): (RefSeq) V-type proton ATPase catalytic subunit A [K02145; EC 7.1.2.2]
  ATP6V0D2 (130021347): V-type H+-transporting ATPase subunit d [K02146]
  ATP6V0D1 (130043534): V-type H+-transporting ATPase subunit d [K02146]
  ATP6V1B2 (130028214): V-type H+-transporting ATPase subunit B [K02147]
  ATP6V1B1 (130035822): V-type H+-transporting ATPase subunit B [K02147]
  ATP6V1C2 (130031967): V-type H+-transporting ATPase subunit C [K02148]
  ATP6V1C1 (130044374): V-type H+-transporting ATPase subunit C [K02148]
  ATP6V1D (130041426): V-type H+-transporting ATPase subunit D [K02149]
  ATP6V1E2 (130024010): V-type H+-transporting ATPase subunit E [K02150]
  ATP6V1E1 (130029200): V-type H+-transporting ATPase subunit E [K02150]
  ATP6V1F (130027480): V-type H+-transporting ATPase subunit F [K02151]
  130018162: V-type H+-transporting ATPase subunit G [K02152]
  ATP6V1G3 (130020172): V-type H+-transporting ATPase subunit G [K02152]
  130028042: V-type H+-transporting ATPase subunit G [K02152]
  ATP6V1G2 (130035470): V-type H+-transporting ATPase subunit G [K02152]
  130038395: V-type H+-transporting ATPase subunit G [K02152]
  ATP6V1G1 (130045668): V-type H+-transporting ATPase subunit G [K02152]
  ATP6V0E2 (130016038): V-type H+-transporting ATPase subunit e [K02153]
  ATP6V0E1 (130021550): V-type H+-transporting ATPase subunit e [K02153]
  ATP6V0A4 (130032429): V-type H+-transporting ATPase subunit a [K02154]
  ATP6V0A1 (130035106): V-type H+-transporting ATPase subunit a [K02154]
  ATP6V0A2 (130039531): V-type H+-transporting ATPase subunit a [K02154]
  TCIRG1 (130039828): V-type H+-transporting ATPase subunit a [K02154]
  ATP6V0C (130042988): V-type H+-transporting ATPase 16kDa proteolipid subunit [K02155]
  ATP6V0B (130039107): V-type H+-transporting ATPase 21kDa proteolipid subunit [K03661]
  CACNA1A (130028775): voltage-dependent calcium channel P/Q type alpha-1A [K04344]
  STX1A (130017562): (RefSeq) syntaxin-1A [K04560]
  CLTA (130026394): (RefSeq) clathrin light chain A isoform X1 [K04644]
  CLTB (130022387): (RefSeq) clathrin light chain B isoform X1 [K04645]
  CLTCL1 (130029672): (RefSeq) clathrin heavy chain 2 [K04646]
  CLTC (130035107): (RefSeq) clathrin heavy chain 1 isoform X1 [K04646]
  CACNA1B (130040825): voltage-dependent calcium channel N type alpha-1B [K04849]
  SLC6A1 (130037711): solute carrier family 6 (neurotransmitter transporter, GABA) member 1 [K05034]
  SLC6A2 (130044117): solute carrier family 6 (neurotransmitter transporter, noradrenalin) member 2 [K05035]
  SLC6A3 (130042909): sodium-dependent dopamine transporter [K05036]
  SLC6A4 (130035574): solute carrier family 6 (neurotransmitter transporter, serotonin) member 4 [K05037]
  SLC6A9 (130039103): solute carrier family 6 (neurotransmitter transporter, glycine) member 5/9 [K05038]
  SLC6A5 (130043515): solute carrier family 6 (neurotransmitter transporter, glycine) member 5/9 [K05038]
  SLC6A11 (130037710): solute carrier family 6 (neurotransmitter transporter, GABA) member 11 [K05044]
  SLC6A12 (130027188): solute carrier family 6 (neurotransmitter transporter, betaine/GABA) member 12 [K05045]
  SLC6A13 (130027190): solute carrier family 6 (neurotransmitter transporter, GABA) member 13 [K05046]
  SLC1A1 (130016211): excitatory amino acid transporter 3 [K05612]
  SLC1A2 (130043681): solute carrier family 1 (glial high affinity glutamate transporter), member 2 [K05613]
  SLC1A3 (130021324): solute carrier family 1 (glial high affinity glutamate transporter), member 3 [K05614]
  SLC1A6 (130028631): solute carrier family 1 (high affinity glutamate/aspartate transporter), member 6 [K05617]
  SLC1A7 (130031090): solute carrier family 1 (glutamate transporter), member 7 [K05618]
  NSF (130035578): (RefSeq) vesicle-fusing ATPase [K06027; EC 3.6.4.6]
  RAB3A (130028674): (RefSeq) ras-related protein Rab-3A [K07882]
  SLC18A1 (130028381): chromaffin granule amine transporter isoform X1 [K08155]
  SLC18A2 (130029929): synaptic vesicular amine transporter [K08155]
  STX2 (130024819): (RefSeq) syntaxin-2 [K08486]
  STX3 (130044151): (RefSeq) syntaxin-3 isoform X1 [K08486]
  STX1B (130044999): (RefSeq) syntaxin-1B [K08486]
  AP2A2 (130039919): (RefSeq) AP-2 complex subunit alpha-2 isoform X1 [K11824]
  AP2A1 (130043598): (RefSeq) AP-2 complex subunit alpha-1 isoform X1 [K11824]
  AP2B1 (130035743): (RefSeq) AP-2 complex subunit beta [K11825]
  AP2M1 (130030163): (RefSeq) AP-2 complex subunit mu [K11826]
  AP2S1 (130044367): (RefSeq) AP-2 complex subunit sigma isoform X1 [K11827]
  SLC17A8 (130026598): MFS transporter, ACS family, solute carrier family 17 (sodium-dependent inorganic phosphate cotransporter), member 6/7/8 [K12302]
  SLC17A6 (130039336): MFS transporter, ACS family, solute carrier family 17 (sodium-dependent inorganic phosphate cotransporter), member 6/7/8 [K12302]
  SLC17A7 (130043502): MFS transporter, ACS family, solute carrier family 17 (sodium-dependent inorganic phosphate cotransporter), member 6/7/8 [K12302]
  SLC18A3 (130038625): MFS transporter, DHA1 family, solute carrier family 18 (vesicular acetylcholine transporter), member A3 [K14636]
  SLC32A1 (130030570): solute carrier family 32 (vesicular inhibitory amino acid transporter) [K15015]
  SYT1 (130028990): (RefSeq) synaptotagmin-1 isoform X1 [K15290]
  RIMS1 (130019367): (RefSeq) regulating synaptic membrane exocytosis protein 1 isoform X1 [K15291]
  STXBP1 (130017983): (RefSeq) syntaxin-binding protein 1 isoform X1 [K15292]
  UNC13C (130024702): (RefSeq) protein unc-13 homolog C [K15293]
  UNC13B (130026309): (RefSeq) protein unc-13 homolog B [K15293]
  UNC13A (130028966): (RefSeq) protein unc-13 homolog A isoform X1 [K15293]
  CPLX2 (130022390): (RefSeq) complexin-2 [K15294]
  CPLX1 (130030267): (RefSeq) complexin-1 [K15294]
  CPLX4 (130016313): (RefSeq) complexin-4 [K15295]
  CPLX3 (130036886): (RefSeq) complexin-3 [K15295]
  NAPA (130043641): (RefSeq) alpha-soluble NSF attachment protein [K15296]
  SNAP25 (130030779): (RefSeq) synaptosomal-associated protein 25 isoform X1 [K18211]
  DNM2 (130028985): (RefSeq) dynamin-2 isoform X1 [K23484; EC 3.6.5.5]
